L-phenylalanine degradation in Volvox africanus

Class: Amino-acid degradation. Proteins placed by automatic annotation (unreviewed entries).

Sub-pathway: acetoacetate and fumarate from L-phenylalanine
Step 6 of 6: fumarylacetoacetase (EC 3.7.1.2). Genes: Vafri_17738 (A0A8J4BL47)
  4-fumarylacetoacetate + H2O = acetoacetate + fumarate + H(+) [RHEA:10244]

Not placed at a step:
Other members. Genes: Vafri_2811 (A0A8J4AUU1)
